AGORA2 Klebsiella sp 1 1 55: Naphthalene degradation
Organism: Klebsiella sp 1 1 55
3 reactions and 1 gene.
Reactions are grouped by the subsystem they have in other AGORA2 strains.

reaction | equation | compartment | EC | gene rule | PMID
HSNOOX: salicylate,NADH:oxygen oxidoreductase | 4-Hydroxymethylsalicylate + 2 H+ + NADH + O2 -> 4-Hydroxymethylcatechol + CO2 + H2O + NAD+ | cytoplasm | 1.14.13.1 | 469608.3.peg.1223 | -
MCREAOOX: salicylate,NADH:oxygen oxidoreductase | 2 H+ + m-Cresotic acid + NADH + O2 -> 4-Methylcatechol + CO2 + H2O + NAD+ | cytoplasm | 1.14.13.1 | 469608.3.peg.1223 | -
SNOOX: salicylate,NADH:oxygen oxidoreductase | 3-Methylsalicylate + 2 H+ + NADH + O2 -> 3-Methylcatechol + CO2 + H2O + NAD+ | cytoplasm | 1.14.13.1 | 469608.3.peg.1223 | -